A KEGG organism pathway
Organism: Bibersteinia trehalosi USDA-ARS-USMARC-189 (Prokaryotes > Bacteria > other Gammaproteobacteria > Bibersteinia)
Genes are placed on KEGG's reference pathway by orthology. The organism may not use every step.

Reactions:
  3-Oxo-OPC8-CoA => OPC6-CoA. OPC6-CoA + Acetyl-CoA <=> CoA + 3-Oxo-OPC8-CoA (R07891, EC 2.3.1.16). Catalysed by acetyl-CoA acyltransferase: F543_14070.
  3-Oxo-OPC6-CoA => OPC4-CoA. OPC4-CoA + Acetyl-CoA <=> CoA + 3-Oxo-OPC6-CoA (R07895, EC 2.3.1.16). Catalysed by acetyl-CoA acyltransferase: F543_14070.
  3-Oxo-OPC4-CoA => (+)-7-Isojasmonic acid CoA. (+)-7-Isojasmonic acid CoA + Acetyl-CoA <=> CoA + 3-Oxo-OPC4-CoA (R07899, EC 2.3.1.16). Catalysed by acetyl-CoA acyltransferase: F543_14070.

The pathway described above: alpha-Linolenic acid metabolism - Bibersteinia trehalosi USDA-ARS-USMARC-189
KEGG pathway btrh00592
Class: Metabolism > Lipid metabolism
